Organism: Capronia coronata CBS 617.96. Proteins placed by automatic annotation (unreviewed entries).

Sub-pathway: thiamine phosphate from 4-amino-2-methyl-5-diphosphomethylpyrimidine and 4-methyl-5-(2-phosphoethyl)-thiazole
Step 1 of 1: thiamine phosphate synthase (EC 2.5.1.3); hydroxyethylthiazole kinase (EC 2.7.1.50). Genes: A1O1_03870 (W9YNF1)
  2-[(2R,5Z)-2-carboxy-4-methylthiazol-5(2H)-ylidene]ethyl phosphate + 4-amino-2-methyl-5-(diphosphooxymethyl)pyrimidine + 2 H(+) = thiamine phosphate + CO2 + diphosphate [RHEA:47844]
  4-methyl-5-(2-phosphooxyethyl)-thiazole + 4-amino-2-methyl-5-(diphosphooxymethyl)pyrimidine + H(+) = thiamine phosphate + diphosphate [RHEA:22328]
  2-(2-carboxy-4-methylthiazol-5-yl)ethyl phosphate + 4-amino-2-methyl-5-(diphosphooxymethyl)pyrimidine + 2 H(+) = thiamine phosphate + CO2 + diphosphate [RHEA:47848]
  5-(2-hydroxyethyl)-4-methylthiazole + ATP = 4-methyl-5-(2-phosphooxyethyl)-thiazole + ADP + H(+) [RHEA:24212]

Not placed at a step:
Member. Genes: A1O1_07073 (W9Y1F8)
  N(6)-(pyridoxal phosphate)-L-lysyl-[4-amino-5-hydroxymethyl-2-methylpyrimidine phosphate synthase] + L-histidyl-[4-amino-5-hydroxymethyl-2-methylpyrimidine phosphate synthase] + 2 Fe(3+) + 4 H2O = L-lysyl-[4-amino-5-hydroxymethyl-2-methylpyrimidine phosphate synthase] + (2S)-2-amino-5-hydroxy-4-oxopentanoyl-[4-amino-5-hydroxymethyl-2-methylpyrimidine phosphate synthase] + 4-amino-2-methyl-5-(phosphooxymethyl)pyrimidine + 3-oxopropanoate + 2 Fe(2+) + 2 H(+) [RHEA:65756]

Pathway: thiamine diphosphate biosynthesis (cofactor biosynthesis) in Capronia coronata CBS 617.96.
